A KEGG organism pathway
Organism: Corynebacterium efficiens (Prokaryotes > Bacteria > Actinomycetota > Corynebacterium)
The steps and any description are KEGG's general ones. This genome's genes are matched to them by orthology.

Genes:
CE0497: putative DNA-directed RNA polymerase beta chain [K03043; EC 2.7.7.6]
CE0498: putative DNA-directed RNA polymerase beta' chain [K03046; EC 2.7.7.6]
CE0572: putative DNA-directed RNA polymerase alpha chain [K03040; EC 2.7.7.6]
CE1725: conserved hypothetical protein [K03060; EC 2.7.7.6]

Name of this pathway: RNA polymerase - Corynebacterium efficiens
KEGG pathway cef03020
Class: Genetic Information Processing > Transcription
